Heparan sulfate biosynthesis in Macaca nemestrina

Class: Glycan metabolism. Proteins placed by automatic annotation (unreviewed entries).

Member: [heparan sulfate]-glucosamine N-sulfotransferase (EC 2.8.2.8). Genes: ENSMNEG00000035129.1 (A0A2K6CH81)
  alpha-D-glucosaminyl-[heparan sulfate](n) + 3'-phosphoadenylyl sulfate = N-sulfo-alpha-D-glucosaminyl-[heparan sulfate](n) + adenosine 3',5'-bisphosphate + 2 H(+) [RHEA:21980]
Member: protein xylosyltransferase (EC 2.4.2.26). Genes: ENSMNEG00000030085.1 (A0A2K6BJC8), ENSMNEG00000038586.1 (A0A2K6D2Y5)
  L-seryl-[protein] + UDP-alpha-D-xylose = 3-O-(beta-D-xylosyl)-L-seryl-[protein] + UDP + H(+) [RHEA:50192]
Other members. Genes: ENSMNEG00000031901.1 (A0A2K6BWF2), ENSMNEG00000033435.1 (A0A2K6C609), ENSMNEG00000035599.1 (A0A2K6CK94)
